Organism: Lactuca sativa
Source: MapMan bin assignment (PLAZA 5.0)

Genes assigned to this bin (1):
- Lsat_1_v5_gn_1_81241

MapMan bin: RNA processing > organelle machinery > ribonuclease activities > exo-/endoribonuclease (RNase J)
Identifier: 16.11.1.4
Parent bin: RNA processing > organelle machinery > ribonuclease activities
